Organism: Myotis davidii. Proteins placed by automatic annotation (unreviewed entries).

Member. Genes: MDA_GLEAN10009853 (L5LA55)
  1D-myo-inositol 1,3,4-trisphosphate + H2O = 1D-myo-inositol 1,3-bisphosphate + phosphate [RHEA:43392]
  1D-myo-inositol 3,4-bisphosphate + H2O = 1D-myo-inositol 3-phosphate + phosphate [RHEA:43388]

Pathway: phosphatidylinositol signaling pathway (signal transduction) in Myotis davidii.
